Organism: Solanum lycopersicum
Source: MapMan bin assignment (PLAZA 5.0)

Genes assigned to this bin (1):
- LOC101055518 (Hop-interacting protein THI030)

MapMan bin: External stimuli response > temperature > sensing and signalling > transcriptional coactivator (HEMERA)
Identifier: 26.4.1.3
Parent bin: External stimuli response > temperature > sensing and signalling
